Pyridoxal 5'-phosphate salvage in Vibrio inusitatus NBRC 102082

Class: Cofactor metabolism. Proteins placed by automatic annotation (unreviewed entries).

Sub-pathway: pyridoxal 5'-phosphate from pyridoxine 5'-phosphate
Step 1 of 1: pyridoxal 5'-phosphate synthase (EC 1.4.3.5). Genes: pdxH (VIN01S_29780, A0A4Y3I127)
  pyridoxine 5'-phosphate + O2 = pyridoxal 5'-phosphate + H2O2 [RHEA:15149]
  pyridoxamine 5'-phosphate + O2 + H2O = pyridoxal 5'-phosphate + H2O2 + NH4(+) [RHEA:15817]
